Organism: Tripterygium wilfordii
Source: MapMan bin assignment (PLAZA 5.0)

Subgroup 1 (3):
TWI31G0844, TWI75G1876, TWI79G0408

Subgroup 2 (1):
TWI38G0530

MapMan bin: Protein homeostasis > ubiquitin-proteasome system > ubiquitin-fold protein conjugation > SUMO conjugation (sumoylation) > SUMO E3 ligase activities
Identifier: 19.2.2.2.4
Parent bin: Protein homeostasis > ubiquitin-proteasome system > ubiquitin-fold protein conjugation > SUMO conjugation (sumoylation)
Child terms with annotated genes: Protein homeostasis > ubiquitin-proteasome system > ubiquitin-fold protein conjugation > SUMO conjugation (sumoylation) > SUMO E3 ligase activities > E3 ligase (SIZ1) (3); Protein homeostasis > ubiquitin-proteasome system > ubiquitin-fold protein conjugation > SUMO conjugation (sumoylation) > SUMO E3 ligase activities > E3 ligase (HPY2/NSE2) (1)
